galactolipid biosynthesis I

Organism: Zea mays CML52
Source: MaizeGDB_E2P2_CML52 E2P2 pathway table (computationally predicted pathway/genome database)

Identifier: PWY-401
Synonyms: galactosylglyceride biosynthesis I; glycosylglyceride biosynthesis
Pathway class: Glycolipid Biosynthesis
Evidence in the reference record: computational

Summary (from the reference record of this pathway):
General Info Phosphoglycerides (phospholipids) are major membrane lipids found in nature which have phosphate as their hydrophilic heads. In contrast, the plant plastid (including chloroplast) membrane only has phosphoglycerides as a minor constituent. Instead, glycosylglycerides (glycolipids) are the main membrane lipids, which have sugars as their hydrophilic heads. There are three important glycosylglycerides: monogalactosyldiacylglycerol (MGDG), digalactosyldiacylglycerol (DGDG), and sulfoquinovosyldiacylglycerol (SQDG, see sulfolipid biosynthesis). Both MGDG and DGDG have galactose as the sugar group and are also known as galactolipids. SQDG has sulfoquinovose as the sugar group and is thus known as sulfolipid. All these glycosylglycerides are synthesized within the chloroplast using diacylglycerol (DAG) as the substrate. In plants, DAG and DAG-derived glycosylglycerides are classified as either prokaryotic or eukaryotic. The prokaryotic pathway uses fatty acids synthesized de novo in plastids. Because of the substrate specificity of plastid acyltransferases, the DAG pool made from the prokaryotic pathway has 16-carbon fatty acids at the sn-2 position of glycerol backbone, and 18-carbon at the sn-1 position. The C18/C16 structure is similar to that of cyanobacteria glycerolipids and is called prokaryotic. In the eukaryotic pathway, fatty acids synthesized in plastids are exported to cytosol, and are used in endoplasmic reticulum for the synthesis of DAG. Because of the substrate specificity of ER isozyme acyltransferases, the DAG pool is highly enriched with 18-carbon fatty acids at sn-1 and sn-2 positions. The C18/C18 structure is only found in eukaryotic lipids, and is thus called eukaryotic. About this pathway In Arabidopsis, MGD1 and DGD1 are responsible for the bulk of MGDG and DGDG biosynthesis, respectively. MGD2, MGD3 and DGD2 are of conditional importance in glycolipid biosynthesis when the plants are under phosphate deprivation. In addition to MGDG and DGDG, under certain circumstances, plants can synthesize higher galactosylated forms of galactoglycerolipids by a galactolipid:galactolipid galactosyltransferase (GGGT). The GGGT activity is not detectable in plants under normal growth conditions. Since GGGT activity also generates a DAG molecule, by providing DAG, it is postulated to be involved in remodeling of MGDG or triacylglycerol biosynthesis in extreme conditions.

Steps:
1. UDP-α-D-galactose + a 1,2-diacyl-sn-glycerol => a 1,2-diacyl-3-O-(β-D-galactopyranosyl)-sn-glycerol + UDP + H+ (EC 2.4.1.46; 2.4.1.46-RXN)
   enzyme: monogalactosyldiacylglycerol synthase, encoded by Zm00019ab034330, Zm00019ab034340, Zm00019ab247750, Zm00019ab301510
2. 2 1,2-diacyl-3-O-(β-D-galactopyranosyl)-sn-glycerol => a 1,2-diacyl-sn-glycerol + a 1,2-diacyl-3-O-[β-D-galactosyl-(1→6)-β-D-galactosyl]-sn-glycerol (EC 2.4.1.184; RXN-1226)
   no enzyme is linked to this step in the database
3. a 1,2-diacyl-3-O-(β-D-galactopyranosyl)-sn-glycerol + a 1,2-diacyl-3-O-[β-D-galactosyl-(1→6)-β-D-galactosyl]-sn-glycerol => a trigalactosyldiacylglycerol + a 1,2-diacyl-sn-glycerol (EC 2.4.1.184; RXN-9721)
   no enzyme is linked to this step in the database
4. a 1,2-diacyl-3-O-(β-D-galactopyranosyl)-sn-glycerol + a trigalactosyldiacylglycerol => a tetragalactosyldiacylglycerol + a 1,2-diacyl-sn-glycerol (EC 2.4.1.184; RXN-16635)
   no enzyme is linked to this step in the database
5. UDP-α-D-galactose + a 1,2-diacyl-3-O-(β-D-galactopyranosyl)-sn-glycerol => an α,β-digalactosyldiacylglycerol + UDP + H+ (EC 2.4.1.241; RXN-1225)
   enzyme: digalactosyldiacylglycerol synthase, encoded by Zm00019ab009260, Zm00019ab012400, Zm00019ab087890, Zm00019ab192250, Zm00019ab192450, Zm00019ab233010, Zm00019ab286970, Zm00019ab409400, Zm00019ab427180, Zm00019ab430130, Zm00019ab439930, Zm00019ab439940
   follows step 1

Genes (16): Zm00019ab034330, Zm00019ab034340, Zm00019ab247750, Zm00019ab301510, Zm00019ab009260, Zm00019ab012400, Zm00019ab087890, Zm00019ab192250, Zm00019ab192450, Zm00019ab233010, Zm00019ab286970, Zm00019ab409400, Zm00019ab427180, Zm00019ab430130, Zm00019ab439930, Zm00019ab439940
